MapMan bin: Cell wall organisation > hemicellulose > xyloglucan > biosynthesis > galactosyltransferase (XLT2)
Species: Zoysia japonica ssp. nagirizaki
Database: MapMan bin assignment (PLAZA 5.0)
Identifier: 21.2.1.1.6
Parent bin: Cell wall organisation > hemicellulose > xyloglucan > biosynthesis

Genes assigned to this bin (1):
- Zjn_sc00004.1.g07740.1.sm.mk
